Glycolysis in Candidatus Nitrosocosmicus franklandianus

Class: Carbohydrate degradation. Proteins placed by automatic annotation (unreviewed entries).

Sub-pathway: pyruvate from D-glyceraldehyde 3-phosphate
Step 2 of 5: phosphoglycerate kinase (EC 2.7.2.3). Genes: pgk (NFRAN_0450, A0A484ICN7)
  (2R)-3-phosphoglycerate + ATP = (2R)-3-phospho-glyceroyl phosphate + ADP [RHEA:14801]
Step 4 of 5: phosphopyruvate hydratase (EC 4.2.1.11). Genes: eno (NFRAN_2917, A0A484IGC6)
  (2R)-2-phosphoglycerate = phosphoenolpyruvate + H2O [RHEA:10164]

Not placed at a step:
Other members. Genes: tpiA (NFRAN_2979, A0A484IGZ6)
